Organism: Sphingobium scionense. Proteins placed by automatic annotation (unreviewed entries).

Sub-pathway: L-serine from 3-phospho-D-glycerate
Step 1 of 3: phosphoglycerate dehydrogenase (EC 1.1.1.95). Genes: GGQ90_002815 (A0A7W6LR77)
  (2R)-3-phosphoglycerate + NAD(+) = 3-phosphooxypyruvate + NADH + H(+) [RHEA:12641]
Step 2 of 3: phosphoserine transaminase (EC 2.6.1.52). Genes: GGQ90_002816 (A0A7W6LRH1)
  O-phospho-L-serine + 2-oxoglutarate = 3-phosphooxypyruvate + L-glutamate [RHEA:14329]
Step 3 of 3: phosphoserine phosphatase (EC 3.1.3.3). Genes: GGQ90_000562 (A0A7W6LMJ8)
  O-phospho-D-serine + H2O = D-serine + phosphate [RHEA:24873]
  O-phospho-L-serine + H2O = L-serine + phosphate [RHEA:21208]

Pathway: L-serine biosynthesis (amino-acid biosynthesis) in Sphingobium scionense.
